UMP biosynthesis via de novo pathway in Prosthecodimorpha hirschii

Class: Pyrimidine metabolism. Proteins placed by automatic annotation (unreviewed entries).

Sub-pathway: (S)-dihydroorotate from bicarbonate
Step 1 of 3: carbamoyl-phosphate synthase (glutamine-hydrolyzing) (EC 6.3.5.5); glutaminase (EC 3.5.1.2). Genes: carA (ABB55_05550, A0A0P6VKS7)
  hydrogencarbonate + L-glutamine + 2 ATP + H2O = carbamoyl phosphate + L-glutamate + 2 ADP + phosphate + 2 H(+) [RHEA:18633]
  L-glutamine + H2O = L-glutamate + NH4(+) [RHEA:15889]
Step 1 of 3: carbamoyl-phosphate synthase (glutamine-hydrolyzing) (EC 6.3.5.5); carbamoyl-phosphate synthase (ammonia) (EC 6.3.4.16). Genes: carB (ABB55_05600, A0A0P6VKT3)
  hydrogencarbonate + L-glutamine + 2 ATP + H2O = carbamoyl phosphate + L-glutamate + 2 ADP + phosphate + 2 H(+) [RHEA:18633]
  hydrogencarbonate + NH4(+) + 2 ATP = carbamoyl phosphate + 2 ADP + phosphate + 2 H(+) [RHEA:18029]
Step 2 of 3: aspartate carbamoyltransferase (EC 2.1.3.2). Genes: pyrB (ABB55_01285, A0A0P6VG84)
  carbamoyl phosphate + L-aspartate = N-carbamoyl-L-aspartate + phosphate + H(+) [RHEA:20013]

Sub-pathway: orotate from (S)-dihydroorotate (quinone route)
Step 1 of 1: dihydroorotate dehydrogenase (quinone) (EC 1.3.5.2). Genes: pyrD (ABB55_09785, A0A0P6VKF0)
  (S)-dihydroorotate + a quinone = orotate + a quinol [RHEA:30187]

Sub-pathway: UMP from orotate
Step 1 of 2: orotate phosphoribosyltransferase (EC 2.4.2.10). Genes: pyrE (ABB55_24075, A0A0P6VVG3)
  orotidine 5'-phosphate + diphosphate = orotate + 5-phospho-alpha-D-ribose 1-diphosphate [RHEA:10380]
Step 2 of 2: orotidine-5'-phosphate decarboxylase (EC 4.1.1.23). Genes: pyrF (ABB55_12005, A0A0P6VJV6)
  orotidine 5'-phosphate + H(+) = UMP + CO2 [RHEA:11596]

Not placed at a step:
Other members. Genes: ABB55_22390 (A0A0P6WIM2)
